Cell wall organisation > hemicellulose > xylan > biosynthesis
Fragaria vesca, MapMan bin assignment (PLAZA 5.0)

Identifier: 21.2.2.1
Parent bin: Cell wall organisation > hemicellulose > xylan
Child terms with annotated genes: Cell wall organisation > hemicellulose > xylan > biosynthesis > galacturonosyltransferase (7); Cell wall organisation > hemicellulose > xylan > biosynthesis > glucuronosyltransferase activities (5); Cell wall organisation > hemicellulose > xylan > biosynthesis > xylosyltransferase activities (6)

Cell wall organisation > hemicellulose > xylan > biosynthesis > galacturonosyltransferase (7):
- FvH4_4g35260
- FvH4_1g14120
- FvH4_4g13990
- FvH4_2g24130
- FvH4_4g28060
- FvH4_6g49810
- FvH4_2g40370

Cell wall organisation > hemicellulose > xylan > biosynthesis > glucuronosyltransferase activities (5):
- FvH4_1g24050
- FvH4_2g34480
- FvH4_6g05790
- FvH4_2g14610
- FvH4_3g30840

Cell wall organisation > hemicellulose > xylan > biosynthesis > xylosyltransferase activities (6):
- FvH4_1g16500
- FvH4_2g35840
- FvH4_4g22570
- FvH4_5g09690
- FvH4_5g33700
- FvH4_6g15450
